One subsystem of 2755382.3 (emmamglass/ProbioticsAndWomensHealth), a genome-scale metabolic model of Nocardia huaxiensis: 5 reactions and 8 genes.
The model file names no subsystems; reactions are grouped by the subsystem or pathway that their identifiers have in BiGG, VMH, KEGG or MetaCyc, so a group may be only a fragment of its pathway.
The model names genes by KEGG entries, such as ttf:THTE_0881. These are probably homologs, not this organism's own genes.

- Sulfatide + H2O ⇌ Cerebroside + Sulfate + H+ in the cytosol. Sulfatide sulfohydrolase (EC 3.1.6.1, 3.1.6.8), encoded by ttf:THTE_0881 or vir:X953_15095.
- Digalactosylceramide + H2O ⇌ beta D-Galactose + Cerebroside in the cytosol. Digalactosylceramide galactohydrolase (EC 3.2.1.22), encoded by alus:STSP2_01237.
- LacCer + H2O ⇌ Glucocerebroside + alpha-D-Galactose in the cytosol. R06099 (EC 3.2.1.23), encoded by pms:KNP414_06207.
- H2O + Glucocerebroside ⇌ Ceramide + ALPHA-D-GLUCOSE in the cytosol. D-Glucosyl-N-acylsphingosine glucohydrolase (EC 3.2.1.45), encoded by mprt:ET475_04970.
- Ceramide + H2O ⇌ Sphingoid + Fatty acid in the cytosol. N-Acylsphingosine amidohydrolase (EC 3.5.1.23), encoded by nod:FOH10_27755 or nsr:NS506_06579 or nfr:ERS450000_03561.

Genes: ttf:THTE_0881, vir:X953_15095, nod:FOH10_27755, nsr:NS506_06579, nfr:ERS450000_03561, pms:KNP414_06207, alus:STSP2_01237, mprt:ET475_04970

Subsystem: Sphingolipid metabolism